L-proline biosynthesis in Brachybacterium phenoliresistens

Class: Amino-acid biosynthesis. Proteins placed by automatic annotation (unreviewed entries).

Sub-pathway: L-glutamate 5-semialdehyde from L-glutamate
Step 1 of 2: glutamate 5-kinase (EC 2.7.2.11). Genes: proB (BF93_05720, Z9JXP5)
  L-glutamate + ATP = L-glutamyl 5-phosphate + ADP [RHEA:14877]
Step 2 of 2: glutamate-5-semialdehyde dehydrogenase (EC 1.2.1.41). Genes: proA (BF93_05725, Z9JX43)
  L-glutamate 5-semialdehyde + phosphate + NADP(+) = L-glutamyl 5-phosphate + NADPH + H(+) [RHEA:19541]

Sub-pathway: L-proline from L-glutamate 5-semialdehyde
Step 1 of 1: pyrroline-5-carboxylate reductase (EC 1.5.1.2). Genes: proC (BF93_14055, Z9JVY7)
  L-proline + NAD(+) = (S)-1-pyrroline-5-carboxylate + NADH + 2 H(+) [RHEA:14105]
  L-proline + NADP(+) = (S)-1-pyrroline-5-carboxylate + NADPH + 2 H(+) [RHEA:14109]
